A KEGG organism pathway
Organism: Poecilia latipinna (sailfin molly) (Eukaryotes > Animals > Fishes > other Teleostei)
Derived from the reference map by orthology, which does not show that the pathway is active here.

Reaction sequence 1
1) Acyl-CoA + Acetyl-CoA => 3-Oxoacyl-CoA. Acyl-CoA + Acetyl-CoA <=> CoA + 3-Oxoacyl-CoA (R00391, EC 2.3.1.16). Catalysed by acetyl-CoA acyltransferase 2: acaa2 (106956800); acetyl-CoA acyltransferase: hadhb (106951104).
2) 3-Oxoacyl-CoA <=> (3S)-3-Hydroxyacyl-CoA. (3S)-3-Hydroxyacyl-CoA + NAD+ <=> 3-Oxoacyl-CoA + NADH + H+ (R01778, EC 1.1.1.211, 1.1.1.35). Catalysed by 3-hydroxyacyl-CoA dehydrogenase: hadh (106958169); enoyl-CoA hydratase / long-chain 3-hydroxyacyl-CoA dehydrogenase: hadhab (106959504).
3) (3S)-3-Hydroxyacyl-CoA <=> trans-2,3-Dehydroacyl-CoA. (3S)-3-Hydroxyacyl-CoA <=> trans-2,3-Dehydroacyl-CoA + H2O (R02685, EC 4.2.1.17). Catalysed by enoyl-CoA hydratase: echs1 (106944804); enoyl-CoA hydratase / long-chain 3-hydroxyacyl-CoA dehydrogenase: hadhab.
4) trans-2,3-Dehydroacyl-CoA => Acyl-CoA. Acyl-CoA + NADP+ <=> trans-2,3-Dehydroacyl-CoA + NADPH + H+ (R07162, EC 1.3.1.38). Catalysed by mitochondrial enoyl-[acyl-carrier protein] reductase / trans-2-enoyl-CoA reductase: mecr (106948824).
5) From the substrate of step 1: Butanoyl-CoA + Acetyl-CoA => 3-Oxohexanoyl-CoA. Acetyl-CoA + Butanoyl-CoA <=> CoA + 3-Oxohexanoyl-CoA (R01177, EC 2.3.1.16). Catalysed by acetyl-CoA acyltransferase 2: acaa2; acetyl-CoA acyltransferase: hadhb.
6) 3-Oxohexanoyl-CoA <=> (S)-Hydroxyhexanoyl-CoA. (S)-Hydroxyhexanoyl-CoA + NAD+ <=> 3-Oxohexanoyl-CoA + NADH + H+ (R04748, EC 1.1.1.211, 1.1.1.35). Catalysed by 3-hydroxyacyl-CoA dehydrogenase: hadh; enoyl-CoA hydratase / long-chain 3-hydroxyacyl-CoA dehydrogenase: hadhab.
7) (S)-Hydroxyhexanoyl-CoA <=> trans-Hex-2-enoyl-CoA. (S)-Hydroxyhexanoyl-CoA <=> trans-Hex-2-enoyl-CoA + H2O (R04749, EC 4.2.1.17). Catalysed by enoyl-CoA hydratase: echs1; enoyl-CoA hydratase / long-chain 3-hydroxyacyl-CoA dehydrogenase: hadhab.
8) trans-Hex-2-enoyl-CoA => Hexanoyl-CoA. trans-Hex-2-enoyl-CoA + NADPH + H+ <=> Hexanoyl-CoA + NADP+ (R06985, EC 1.3.1.38). Catalysed by mitochondrial enoyl-[acyl-carrier protein] reductase / trans-2-enoyl-CoA reductase: mecr.
9) Hexanoyl-CoA + Acetyl-CoA => 3-Oxooctanoyl-CoA. Hexanoyl-CoA + Acetyl-CoA <=> CoA + 3-Oxooctanoyl-CoA (R04747, EC 2.3.1.16). Catalysed by acetyl-CoA acyltransferase 2: acaa2; acetyl-CoA acyltransferase: hadhb.
10) 3-Oxooctanoyl-CoA <=> (S)-3-Hydroxyoctanoyl-CoA. (S)-3-Hydroxyoctanoyl-CoA + NAD+ <=> 3-Oxooctanoyl-CoA + NADH + H+ (R04745, EC 1.1.1.211, 1.1.1.35). Catalysed by 3-hydroxyacyl-CoA dehydrogenase: hadh; enoyl-CoA hydratase / long-chain 3-hydroxyacyl-CoA dehydrogenase: hadhab.
11) (S)-3-Hydroxyoctanoyl-CoA <=> trans-Oct-2-enoyl-CoA. (S)-3-Hydroxyoctanoyl-CoA <=> trans-Oct-2-enoyl-CoA + H2O (R04746, EC 4.2.1.17). Catalysed by enoyl-CoA hydratase: echs1; enoyl-CoA hydratase / long-chain 3-hydroxyacyl-CoA dehydrogenase: hadhab.
12) trans-Oct-2-enoyl-CoA => Octanoyl-CoA. Octanoyl-CoA + NADP+ <=> trans-Oct-2-enoyl-CoA + NADPH + H+ (R03776, EC 1.3.1.38). Catalysed by mitochondrial enoyl-[acyl-carrier protein] reductase / trans-2-enoyl-CoA reductase: mecr.
13) Octanoyl-CoA + Acetyl-CoA => 3-Oxodecanoyl-CoA. Octanoyl-CoA + Acetyl-CoA <=> CoA + 3-Oxodecanoyl-CoA (R03778, EC 2.3.1.16). Catalysed by acetyl-CoA acyltransferase 2: acaa2; acetyl-CoA acyltransferase: hadhb.
14) 3-Oxodecanoyl-CoA <=> (S)-Hydroxydecanoyl-CoA. (S)-Hydroxydecanoyl-CoA + NAD+ <=> 3-Oxodecanoyl-CoA + NADH + H+ (R04743, EC 1.1.1.211, 1.1.1.35). Catalysed by 3-hydroxyacyl-CoA dehydrogenase: hadh; enoyl-CoA hydratase / long-chain 3-hydroxyacyl-CoA dehydrogenase: hadhab.
15) (S)-Hydroxydecanoyl-CoA <=> trans-Dec-2-enoyl-CoA. (S)-Hydroxydecanoyl-CoA <=> trans-Dec-2-enoyl-CoA + H2O (R04744, EC 4.2.1.17). Catalysed by enoyl-CoA hydratase: echs1; enoyl-CoA hydratase / long-chain 3-hydroxyacyl-CoA dehydrogenase: hadhab.
16) trans-Dec-2-enoyl-CoA => Decanoyl-CoA. Decanoyl-CoA + NADP+ <=> trans-Dec-2-enoyl-CoA + NADPH + H+ (R04753, EC 1.3.1.38). Catalysed by mitochondrial enoyl-[acyl-carrier protein] reductase / trans-2-enoyl-CoA reductase: mecr.
17) Decanoyl-CoA + Acetyl-CoA => 3-Oxododecanoyl-CoA. Decanoyl-CoA + Acetyl-CoA <=> CoA + 3-Oxododecanoyl-CoA (R04742, EC 2.3.1.16). Catalysed by acetyl-CoA acyltransferase 2: acaa2; acetyl-CoA acyltransferase: hadhb.
18) 3-Oxododecanoyl-CoA <=> (S)-3-Hydroxydodecanoyl-CoA. (S)-3-Hydroxydodecanoyl-CoA + NAD+ <=> 3-Oxododecanoyl-CoA + NADH + H+ (R04741, EC 1.1.1.211, 1.1.1.35). Catalysed by 3-hydroxyacyl-CoA dehydrogenase: hadh; enoyl-CoA hydratase / long-chain 3-hydroxyacyl-CoA dehydrogenase: hadhab.
19) (S)-3-Hydroxydodecanoyl-CoA <=> 2-trans-Dodecenoyl-CoA. (S)-3-Hydroxydodecanoyl-CoA <=> 2-trans-Dodecenoyl-CoA + H2O (R04170, EC 4.2.1.17). Catalysed by enoyl-CoA hydratase: echs1; enoyl-CoA hydratase / long-chain 3-hydroxyacyl-CoA dehydrogenase: hadhab.
20) 2-trans-Dodecenoyl-CoA => Lauroyl-CoA. Lauroyl-CoA + NADP+ <=> 2-trans-Dodecenoyl-CoA + NADPH + H+ (R03856, EC 1.3.1.38). Catalysed by mitochondrial enoyl-[acyl-carrier protein] reductase / trans-2-enoyl-CoA reductase: mecr.
21) Lauroyl-CoA + Acetyl-CoA => 3-Oxotetradecanoyl-CoA. Lauroyl-CoA + Acetyl-CoA <=> CoA + 3-Oxotetradecanoyl-CoA (R03858, EC 2.3.1.16). Catalysed by acetyl-CoA acyltransferase 2: acaa2; acetyl-CoA acyltransferase: hadhb.
22) 3-Oxotetradecanoyl-CoA <=> (S)-3-Hydroxytetradecanoyl-CoA. (S)-3-Hydroxytetradecanoyl-CoA + NAD+ <=> 3-Oxotetradecanoyl-CoA + NADH (R04739, EC 1.1.1.211, 1.1.1.35). Catalysed by 3-hydroxyacyl-CoA dehydrogenase: hadh; enoyl-CoA hydratase / long-chain 3-hydroxyacyl-CoA dehydrogenase: hadhab.
23) (S)-3-Hydroxytetradecanoyl-CoA <=> trans-Tetradec-2-enoyl-CoA. (S)-3-Hydroxytetradecanoyl-CoA <=> trans-Tetradec-2-enoyl-CoA + H2O (R04740, EC 4.2.1.17). Catalysed by enoyl-CoA hydratase: echs1; enoyl-CoA hydratase / long-chain 3-hydroxyacyl-CoA dehydrogenase: hadhab.
24) trans-Tetradec-2-enoyl-CoA => Tetradecanoyl-CoA. Tetradecanoyl-CoA + NADP+ <=> trans-Tetradec-2-enoyl-CoA + NADPH + H+ (R03989, EC 1.3.1.38). Catalysed by mitochondrial enoyl-[acyl-carrier protein] reductase / trans-2-enoyl-CoA reductase: mecr.
25) Tetradecanoyl-CoA + Acetyl-CoA => 3-Oxopalmitoyl-CoA. Tetradecanoyl-CoA + Acetyl-CoA <=> CoA + 3-Oxopalmitoyl-CoA (R03991, EC 2.3.1.16). Catalysed by acetyl-CoA acyltransferase 2: acaa2; acetyl-CoA acyltransferase: hadhb.
26) 3-Oxopalmitoyl-CoA <=> (S)-3-Hydroxyhexadecanoyl-CoA. (S)-3-Hydroxyhexadecanoyl-CoA + NAD+ <=> 3-Oxopalmitoyl-CoA + NADH + H+ (R04737, EC 1.1.1.211, 1.1.1.35). Catalysed by 3-hydroxyacyl-CoA dehydrogenase: hadh; enoyl-CoA hydratase / long-chain 3-hydroxyacyl-CoA dehydrogenase: hadhab.
27) (S)-3-Hydroxyhexadecanoyl-CoA <=> trans-Hexadec-2-enoyl-CoA. (S)-3-Hydroxyhexadecanoyl-CoA <=> trans-Hexadec-2-enoyl-CoA + H2O (R04738, EC 4.2.1.17). Catalysed by enoyl-CoA hydratase: echs1; enoyl-CoA hydratase / long-chain 3-hydroxyacyl-CoA dehydrogenase: hadhab.
28) trans-Hexadec-2-enoyl-CoA => Palmitoyl-CoA. Palmitoyl-CoA + NADP+ <=> trans-Hexadec-2-enoyl-CoA + NADPH + H+ (R01278, EC 1.3.1.38). Catalysed by mitochondrial enoyl-[acyl-carrier protein] reductase / trans-2-enoyl-CoA reductase: mecr.

Further reactions
Palmitoyl-CoA => Hexadecanoic acid. Palmitoyl-CoA + H2O <=> CoA + Hexadecanoic acid (R01274, EC 3.1.2.2, 3.1.2.22). Catalysed by acyl-coenzyme A thioesterase 1/2/4: 106961752, 106961756, 106961757; palmitoyl-protein thioesterase: 106950214, ppt2b (106958222), ppt1 (106961005); acyl-coenzyme A thioesterase 7: acot7 (106944882).
Malonyl-CoA + Very-long-chain acyl-CoA => Very-long-chain 3-oxoacyl-CoA. Very-long-chain acyl-CoA + Malonyl-CoA <=> Very-long-chain 3-oxoacyl-CoA + CO2 + CoA (R10825, EC 2.3.1.199). Catalysed by elongation of very long chain fatty acids protein 6: elovl3 (106935888), 106951750, elovl6 (106961686); elongation of very long chain fatty acids protein 5: elovl5 (106964616); elongation of very long chain fatty acids protein 1: elovl1a (106934638), elovl1b (106963699); elongation of very long chain fatty acids protein 4: 106949271, 106952157, 106953590, elovl8a (106963616); elongation of very long chain fatty acids protein 7: elovl7a (106956044).
Very-long-chain 3-oxoacyl-CoA => Very-long-chain (3R)-3-hydroxyacyl-CoA. Very-long-chain (3R)-3-hydroxyacyl-CoA + NADP+ <=> Very-long-chain 3-oxoacyl-CoA + NADPH + H+ (R10826, EC 1.1.1.330). Catalysed by 17beta-estradiol 17-dehydrogenase / very-long-chain 3-oxoacyl-CoA reductase: hsd20b2 (106938924), hsd17b12b (106951467), hsd17b12a (106964816).
Very-long-chain (3R)-3-hydroxyacyl-CoA => Very-long-chain trans-2,3-dehydroacyl-CoA. Very-long-chain (3R)-3-hydroxyacyl-CoA <=> Very-long-chain trans-2,3-dehydroacyl-CoA + H2O (R10827, EC 4.2.1.134). Catalysed by very-long-chain (3R)-3-hydroxyacyl-CoA dehydratase: hacd2 (106934815), 106940002, 106940228, 106953204, hacd3 (106959493), hacd1 (106962037).
Very-long-chain trans-2,3-dehydroacyl-CoA => Long-chain acyl-CoA. Very-long-chain acyl-CoA + NADP+ <=> Very-long-chain trans-2,3-dehydroacyl-CoA + NADPH + H+ (R10828, EC 1.3.1.93). Catalysed by very-long-chain enoyl-CoA reductase: tecrb (106945992), 106958234, 106963585.
Long-chain acyl-CoA => Long-chain fatty acid. Long-chain acyl-CoA + H2O <=> Long-chain fatty acid + CoA (R09450, EC 3.1.2.2). Catalysed by acyl-coenzyme A thioesterase 1/2/4: 106961752, 106961756, 106961757; acyl-coenzyme A thioesterase THEM4: them4 (106937890); acyl-coenzyme A thioesterase 7: acot7; acyl-coenzyme A thioesterase MBLAC2: mblac2 (106941714).

This pathway is Fatty acid elongation - Poecilia latipinna (sailfin molly).
KEGG pathway plai00062
Class: Metabolism > Lipid metabolism

Modules complete in this genome
Fatty acid elongation in endoplasmic reticulum (M00415)
Fatty acid elongation in mitochondria (M00085)
